A KEGG organism pathway
Organism: Comamonas aquatica (Prokaryotes > Bacteria > Betaproteobacteria > Comamonas)
Genes are placed on KEGG's reference pathway by orthology. The organism may not use every step.

Genes:
nth (KAQ61_10170): endonuclease III [K10773; EC 3.2.2.-, 4.2.99.18]
KAQ61_15225: uracil-DNA glycosylase [K03648; EC 3.2.2.27]
mutY (KAQ61_01020): A/G-specific adenine glycosylase [K03575; EC 3.2.2.31]
mutM (KAQ61_01010): bifunctional DNA-formamidopyrimidine glycosylase/DNA-(apurinic or apyrimidinic site) lyase [K10563; EC 3.2.2.23, 4.2.99.18]
KAQ61_10445: DNA-3-methyladenine glycosylase 2 family protein [K01247; EC 3.2.2.21]
KAQ61_13090: DNA-3-methyladenine glycosylase I [K01246; EC 3.2.2.20]
KAQ61_16415: hypothetical protein [K21929; EC 3.2.2.27]
KAQ61_16710: TIGR03915 family putative DNA repair protein [K21929; EC 3.2.2.27]
xth (KAQ61_17380): exodeoxyribonuclease III [K01142; EC 3.1.11.2]
xth (KAQ61_03790): exodeoxyribonuclease III [K01142; EC 3.1.11.2]
polA (KAQ61_13350): DNA polymerase I [K02335; EC 2.7.7.7]
recJ (KAQ61_01225): single-stranded-DNA-specific exonuclease RecJ [K07462; EC 3.1.-.-]
ligA (KAQ61_06115): NAD-dependent DNA ligase LigA [K01972; EC 6.5.1.2]

This pathway is Base excision repair - Comamonas aquatica.
KEGG pathway caqt03410
Class: Genetic Information Processing > Replication and repair
